Phenylpropanoid biosynthesis, initial reactions

Organism: Citrus clementina
Source: Plant Reactome R-CCL-1119582; GO: coumarin biosynthetic process (GO:0009805)

Inferred computationally, by protein orthology, from the curated rice pathway; names of forms and residue numbers follow that pathway's proteins.

Parent pathway: Secondary metabolism

Steps in order:

(1) Phenylalanine ammonia-lyase
Reaction: L-Phe => NH3 + trans-cinnamate
Location: cytosol
Catalyst: Homologues of phenylalanine ammonia-lyase (LOC_OS04G43760.1), phenylalanine ammonia-lyase activity (EC 4.3.1.24)
Where:
  L-Phe = L-phenylalanine zwitterion
  trans-cinnamate = trans-cinnamic acid
  Homologues of phenylalanine ammonia-lyase (LOC_OS04G43760.1) = any of LOC18038722, LOC18045747, LOC18043571, LOC18034906, LOC18033836, LOC18038827
Follows, from another pathway: aromatic amino acid transferase (in Phenylalanine biosynthesis I)
Next: step 2

(2) Trans-cinnamate 4-monooxygenase
Reaction: trans-cinnamate + O2 + NADPH + H+ => H2O + NADP+ + 4-coumarate
Location: cytosol
Catalyst: LOC18040645, trans-cinnamate 4-monooxygenase activity (EC 1.14.14.91)
Where:
  4-coumarate = trans-4-coumaric acid

Participating genes (7): LOC18033836, LOC18034906, LOC18038722, LOC18038827, LOC18040645, LOC18043571, LOC18045747